Organism: Bradyrhizobium commune. Proteins placed by automatic annotation (unreviewed entries).

Sub-pathway: heme O from protoheme
Step 1 of 1: heme o synthase (EC 2.5.1.141). Genes: ctaB (IC761_34070, A0A7S9D6M2), ctaB (IC761_09925, A0A7S9H203)
  heme b + (2E,6E)-farnesyl diphosphate + H2O = Fe(II)-heme o + diphosphate [RHEA:28070]

Pathway: heme O biosynthesis (porphyrin-containing compound metabolism) in Bradyrhizobium commune.
